Chloroalkane and chloroalkene degradation - Roseivivax marinus
KEGG pathway rmh00625
Organism: Roseivivax marinus (Prokaryotes > Bacteria > Alphaproteobacteria > Roseivivax)
Derived from the reference map by orthology, which does not show that the pathway is active here.
Class: Metabolism > Xenobiotics biodegradation and metabolism

[Reactions]
- Chloroacetaldehyde => Chloroacetic acid. Chloroacetaldehyde + NAD+ + H2O <=> Chloroacetic acid + NADH + H+ (R05286, EC 1.2.1.3). Catalysed by aldehyde dehydrogenase (NAD+): LVO79_09275, LVO79_10250, LVO79_19740.
- Chloroacetic acid => Glycolate. Chloroacetic acid + H2O <=> Glycolate + Hydrochloric acid (R05287, EC 3.8.1.2). Catalysed by 2-haloacid dehalogenase: LVO79_03720.
- trans-3-Chloro-2-propene-1-ol => trans-3-Chloroallyl aldehyde. trans-3-Chloro-2-propene-1-ol + NAD+ <=> trans-3-Chloroallyl aldehyde + NADH + H+ (R05233, EC 1.1.1.1). Catalysed by S-(hydroxymethyl)glutathione dehydrogenase / alcohol dehydrogenase: LVO79_15725, LVO79_17290.
- trans-3-Chloroallyl aldehyde => trans-3-Chloroacrylic acid. trans-3-Chloroallyl aldehyde + H2O <=> trans-3-Chloroacrylic acid + 2 H+ (R05237, EC 1.2.1.3). Catalysed by aldehyde dehydrogenase (NAD+): LVO79_09275, LVO79_10250, LVO79_19740.
- cis-3-Chloro-2-propene-1-ol => cis-3-Chloroallyl aldehyde. cis-3-Chloro-2-propene-1-ol + NAD+ <=> cis-3-Chloroallyl aldehyde + NADH + H+ (R05234, EC 1.1.1.1). Catalysed by S-(hydroxymethyl)glutathione dehydrogenase / alcohol dehydrogenase: LVO79_15725, LVO79_17290.
- cis-3-Chloroallyl aldehyde => cis-3-Chloroacrylic acid. cis-3-Chloroallyl aldehyde + H2O <=> cis-3-Chloroacrylic acid + 2 H+ (R05238, EC 1.2.1.3). Catalysed by aldehyde dehydrogenase (NAD+): LVO79_09275, LVO79_10250, LVO79_19740.
